Citrobacter braakii RHB16-SO-C07

Carbohydrate-active enzymes of this genome, by CAZy family (locus or protein name [GenBank protein]).
Taxonomy ID: 57706
Lineage: cellular organisms; Bacteria; Pseudomonadati; Pseudomonadota; Gammaproteobacteria; Enterobacterales; Enterobacteriaceae; Citrobacter; Citrobacter freundii complex
Glycoside Hydrolases (GH) in 50 proteins; GlycosylTransferases (GT) in 52 proteins; Carbohydrate Esterases (CE) in 6 proteins; Carbohydrate-Binding Modules (CBM) in 8 proteins

GH1
  NFJ89_06475 [WFX02596.1]
  NFJ89_04095 (BglA) [WFX02164.1]
  NFJ89_05085 [WFX02350.1]
  NFJ89_00210 [WFX01440.1]
GH2
  NFJ89_03145 (EbgA) [WFX01986.1]
  NFJ89_17600 [WFX00419.1]
GH3
  NFJ89_08120 (BglX) [WFX02894.1]
  NFJ89_13620 (NagZ) [WFW99680.1]
GH4
  NFJ89_20910 [WFX01030.1]
  NFJ89_00075 [WFX01413.1]
  NFJ89_12635 [WFW99516.1]
  NFJ89_20100 [WFX00890.1]
GH13
  NFJ89_00870 (MalS) [WFX01566.1]
  NFJ89_20015 (TreC) [WFX00873.1]
  NFJ89_09105 (AmyA) [WFX03082.1]
  NFJ89_03125 [WFX01982.1]
  NFJ89_10540 [WFX03343.1]
GH18
  NFJ89_12840 [WFW99553.1]
GH23
  NFJ89_06155 (MltF) [WFX02533.1]
  NFJ89_09790 (EmtA) [WFX03211.1]
  NFJ89_19315 (SltY) [WFX00742.1]
  NFJ89_03760 (MltC) [WFX02098.1]
GH23+CBM50+CBM50
  NFJ89_18140 (MltD) [WFX00520.1]
GH24
  NFJ89_13330 [WFW99635.1]
  NFJ89_01130 [WFX01617.1]
GH31
  NFJ89_00415 (YicI) [WFX01478.1]
GH32
  NFJ89_20700 [WFX01001.1]
GH37
  NFJ89_09835 [WFX03220.1]
  NFJ89_01145 [WFX01620.1]
GH43
  NFJ89_18635 [WFX00609.1]
GH65
  NFJ89_10575 [WFX03350.1]
GH73
  NFJ89_13825 (FlgJ) [WFW99718.1]
GH77
  NFJ89_01510 (MalQ) [WFX01687.1]
GH78
  NFJ89_09425 [WFX03140.1]
GH102
  NFJ89_04485 (MltA) [WFX02234.1]
GH103
  NFJ89_05160 (MltB) [WFX02364.1]
GH105
  NFJ89_09450 [WFX03144.1]
GH127
  NFJ89_00790 [WFX01551.1]
GH130
  NFJ89_03130 [WFX01983.1]
GH186
  NFJ89_13980 (MdoG) [WFX03648.1]
  NFJ89_10880 [WFX03404.1]
GHnc
  NFJ89_00125 [WFX01423.1]
  NFJ89_00875 [WFX01567.1]
  NFJ89_13720 (YceG) [WFW99697.1]
GT2
  NFJ89_07475 (ArnC) [WFX02777.1]
  NFJ89_00630 [WFX01520.1]
  NFJ89_03675 [WFX02083.1]
  NFJ89_13975 (MdoH) [WFW99746.1]
  NFJ89_08590 [WFX02986.1]
  NFJ89_04240 (PgaC) [WFX02189.1]
  NFJ89_03680 [WFX02084.1]
  NFJ89_05465 [WFX02420.1]
  NFJ89_00595 [WFX01513.1]
  NFJ89_17480 [WFX00398.1]
  NFJ89_14215 [WFW99791.1]
  NFJ89_08475 (WcaA) [WFX02964.1]
  NFJ89_08495 (WcaE) [WFX02968.1]
GT2+GT25
  NFJ89_17935 [WFX00481.1]
GT4
  NFJ89_00565 [WFX01507.1]
  NFJ89_08550 (WcaL) [WFX02978.1]
  NFJ89_04195 (TviE) [WFX02182.1]
  NFJ89_05475 [WFX02422.1]
  NFJ89_08595 [WFX02987.1]
  NFJ89_08520 (WcaI) [WFX02973.1]
  NFJ89_05470 [WFX02421.1]
GT5
  NFJ89_01470 (GlgA) [WFX01680.1]
GT8
  NFJ89_00585 [WFX01511.1]
  NFJ89_00580 [WFX01510.1]
  NFJ89_00575 [WFX01509.1]
GT9
  NFJ89_00590 (RfaQ) [WFX01512.1]
  NFJ89_00605 (RfaC) [WFX01515.1]
  NFJ89_00610 (RfaF) [WFX01516.1]
GT19
  NFJ89_18290 (LpxB) [WFX00543.1]
GT20
  NFJ89_09340 (OtsA) [WFX03124.1]
GT26
  NFJ89_22640 (RffM) [WFX01327.1]
GT28
  NFJ89_18765 (MurG) [WFX00635.1]
GT30
  NFJ89_00560 (WaaA) [WFX01506.1]
GT35
  NFJ89_01475 (GlgP) [WFX01681.1]
  NFJ89_01505 (MalP) [WFX01686.1]
GT51
  NFJ89_06365 (PbpC) [WFX02574.1]
  NFJ89_02500 (MtgA) [WFX01867.1]
  NFJ89_18450 (MrcB) [WFX00574.1]
  NFJ89_01645 (MrcA) [WFX01714.1]
GT56
  NFJ89_22650 [WFX01329.1]
GT73
  NFJ89_05610 (WaaZ) [WFX02444.1]
GT83
  NFJ89_07460 (ArnT) [WFX02774.1]
GT84+GH189+GH94
  NFJ89_13480 [WFW99659.1]
GT112
  NFJ89_04935 [WFX02321.1]
GT119
  NFJ89_16075 (MrdB) [WFX00128.1]
  NFJ89_18770 (FtsW) [WFX00636.1]
GT120
  NFJ89_22645 (WzyE) [WFX01328.1]
GT121
  NFJ89_00600 [WFX01514.1]
GT123
  NFJ89_08585 [WFX02985.1]
GTnc
  NFJ89_17945 [WFX00483.1]
  NFJ89_08485 (WcaC) [WFX02966.1]
CE4+GH153
  NFJ89_04235 (PgaB) [WFX02188.1]
CE8
  NFJ89_15310 [WFW99993.1]
CE9
  NFJ89_06915 [WFX02675.1]
  NFJ89_15915 (NagA) [WFX00103.1]
  NFJ89_02845 (NagA) [WFX01931.1]
CE11
  NFJ89_18735 (LpxC) [WFX00629.1]
CBM34+GH13
  NFJ89_17325 (MalZ) [WFX00368.1]
CBM48+GH13
  NFJ89_01460 (GlgX) [WFX01678.1]
  NFJ89_01455 (GlgB) [WFX01677.1]
CBM50
  NFJ89_05345 (LysM) [WFX02396.1]
  NFJ89_04865 (NlpD) [WFX02307.1]
  NFJ89_13250 (MepM) [WFW99625.1]
  NFJ89_04165 (ActS) [WFX02177.1]